L-alanine degradation via dehydrogenase pathway in Cutibacterium granulosum DSM 20700

Class: Amino-acid degradation. Proteins placed by automatic annotation (unreviewed entries).

Sub-pathway: NH(3) and pyruvate from L-alanine
Step 1 of 1: alanine dehydrogenase (EC 1.4.1.1). Genes: H641_02918 (U1F0M3)
  L-alanine + NAD(+) + H2O = pyruvate + NH4(+) + NADH + H(+) [RHEA:18405]
